Organism: Temnothorax longispinosus. Proteins placed by automatic annotation (unreviewed entries).

Sub-pathway: malonyl-CoA from acetyl-CoA
Step 1 of 1: biotin carboxylase (EC 6.3.4.14); acetyl-CoA carboxylase (EC 6.4.1.2). Genes: DBV15_04007 (A0A4S2L604)
  N(6)-biotinyl-L-lysyl-[protein] + hydrogencarbonate + ATP = N(6)-carboxybiotinyl-L-lysyl-[protein] + ADP + phosphate + H(+) [RHEA:13501]
  hydrogencarbonate + acetyl-CoA + ATP = malonyl-CoA + ADP + phosphate + H(+) [RHEA:11308]

Pathway: malonyl-CoA biosynthesis (lipid metabolism) in Temnothorax longispinosus.
